One subsystem of EMBL GEMs Leptospira noguchii serovar Panama str CZ214, a genome-scale metabolic model of Leptospira noguchii serovar Panama str CZ214: 4 reactions and 4 genes.
The model file names no subsystems; reactions are grouped by the subsystem or pathway that their identifiers have in BiGG, VMH, KEGG or MetaCyc, so a group may be only a fragment of its pathway.

1. 2 Methylprop 2 enoyl CoA  2 Methylbut 2 enoyl CoA, EC 4.2.1.17
   H2O + Trans-2-Methylbut-2-enoyl-CoA <=> (S)-3-Hydroxy-2-methylbutyryl-CoA  (cytosol)
   Genes: WP_017213563.1 or WP_017215087.1

2. 3 hydroxyacyl CoA dehydrogenase  2 Methylacetoacetyl CoA, EC 1.1.1.35
   NAD+ + (S)-3-Hydroxy-2-methylbutyryl-CoA <=> H+ + NADH + 2-Methyl-3-acetoacetyl-CoA  (cytosol)
   Genes: WP_017213762.1

3. 2-Methylacetyl-CoA thiolase, EC 2.3.1.9
   CoA + 2-Methyl-3-acetoacetyl-CoA => Acetyl-CoA + Propanoyl-CoA  (cytosol)
   Genes: WP_002178262.1

4. 2-oxoisovalerate dehydrogenase (acylating; 3-methyl-2-oxopentanoate), EC 1.2.1.25
   (S)-3-Methyl-2-oxopentanoate + CoA + NAD+ => CO2 + NADH + 2-Methylbutanoyl-CoA  (cytosol)

Genes: WP_017213563.1, WP_017215087.1, WP_017213762.1, WP_002178262.1

Subsystem: Valine, leucine and isoleucine degradation